Organism: Olea europaea

Inferred computationally, by protein orthology, from the curated rice pathway; names of forms and residue numbers follow that pathway's proteins.

Steps (the source gives no order; links and order are inferred where one step's product is used by another):

Step 1. Expression of bZIP23 (ABA-dependent)
Outputs: Homologues of OsAREB8
Location: nucleoplasm
Where:
  Homologues of OsAREB8 = any of OE9A075379, OE9A026338, OE9A035858, OE9A092077, OE9A099504, OE9A023376, OE9A052221, OE9A016697
Leads to: step 2

Step 2. Expression of TOC1 (ABA-dependent)
Outputs: Homologues of TOC1
Location: nucleoplasm
Activated by: Homologues of OsAREB8
Where:
  Homologues of TOC1 = any of OE9A077695, OE9A093613

Step 3. Expression of Ehd2 (ABA-dependent)
Outputs: Homologues of Ehd2
Location: nucleoplasm
Where:
  Homologues of Ehd2 = any of OE9A110620, OE9A082810, OE9A058894

Step 4. Expression of PhyB (ABA-dependent)
Outputs: Homologues of PfrB
Location: nucleoplasm
Inhibitors (-): ABA
Where:
  Homologues of PfrB = any of OE9A055923, OE9A035752
  ABA = (+)-abscisate

Participating genes (15): OE9A016697, OE9A023376, OE9A026338, OE9A035752, OE9A035858, OE9A052221, OE9A055923, OE9A058894, OE9A075379, OE9A077695, OE9A082810, OE9A092077, OE9A093613, OE9A099504, OE9A110620

These steps make up the pathway: Drought escape (DE) via ABA-dependent pathway
Plant Reactome R-OEU-9928995

Parent pathway: Mild drought